Organism: Schrenkiella parvula
Source: MapMan bin assignment (PLAZA 5.0)

Genes assigned to this bin (3):
- Sp3g06880
- Sp4g24120
- Sp5g05090

MapMan bin: Cell wall organisation > pectin > modification and degradation > polygalacturonase activities > polygalacturonase (QRT2)
Identifier: 21.3.5.1.1
Parent bin: Cell wall organisation > pectin > modification and degradation > polygalacturonase activities
